GDP-L-fucose biosynthesis via de novo pathway in Antrihabitans stalactiti

Class: Nucleotide-sugar biosynthesis. Proteins placed by automatic annotation (unreviewed entries).

Sub-pathway: GDP-L-fucose from GDP-alpha-D-mannose
Step 2 of 2: GDP-L-fucose synthase (EC 1.1.1.271). Genes: fcl (FGL95_22280, A0A848KHK5)
  GDP-beta-L-fucose + NADP(+) = GDP-4-dehydro-alpha-D-rhamnose + NADPH + H(+) [RHEA:18885]
